Path2Models BMID000000140802: Glutathione metabolism
Organism: Nosema ceranae (strain BRL01)
12 reactions and 9 genes.
The model assigns no subsystems; reactions are grouped by the KEGG pathway of their KEGG reaction, so a group may be only a fragment of its pathway. Arrows are two-way because the pipeline did not curate directions.

- CO(2) + D-ribulose 5-phosphate(2-) + NADPH <-> 6-phosphonatooxy-D-gluconate + NADP(+) in the intracellular. 6-phospho-D-gluconate:NADP+ 2-oxidoreductase (decarboxylating) (EC 1.1.1.-, 1.1.1.44), encoded by NCER_101118.
- H(+) + 6-O-phosphono-D-glucono-1,5-lactone + NADPH <-> NADP(+) + beta-D-glucose 6-phosphate(2-) in the intracellular. D-glucose-6-phosphate:NADP+ 1-oxidoreductase (EC 1.1.1.49), encoded by NCER_100052.
- H(+) + trypanothione disulfide(1+) + NADPH <-> trypanothione(1+) + NADP(+) in the intracellular. trypanathione:NADP+ oxidoreductase (EC 1.8.1.12), encoded by NCER_100976 or NCER_101343 or NCER_101672.
- H2O + 2'-deoxyribonucleoside diphosphate + trypanothione disulfide(1+) <-> trypanothione(1+) + ribonucleoside diphosphate in the intracellular. 2'-deoxyribonucleoside-diphosphate:trypanothione-disulfide 2'-oxidoreductase (EC 1.17.4.1), encoded by NCER_100976 or NCER_101343 or NCER_101672.
- H2O + trypanothione disulfide(1+) + a primary alcohol <-> trypanothione(1+) + alkyl hydroperoxide in the intracellular. trypanothione:hydroperoxide oxidoreductase (EC 1.11.1.15), encoded by NCER_100976 or NCER_101343 or NCER_101672.
- H2O + 2'-deoxyribonucleoside diphosphate + Tryparedoxin disulfide <-> ribonucleoside diphosphate + Tryparedoxin in the intracellular. 2'-deoxyribonucleoside-diphosphate:tryparedoxin-disulfide 2'-oxidoreductase (EC 1.17.4.1), encoded by NCER_100976 or NCER_101343 or NCER_101672.
- H2O + R-S-Glutathione <-> H(+) + R-S-Cysteinylglycine + L-glutamate in the intracellular. (5-Glutamyl)-peptide:amino-acid 5-glutamyltransferase (EC 2.3.2.2), encoded by NCER_100224.
- H(+) + L-gamma-glutamyl-L-cysteinate(1-) + ADP + phosphate <-> ATP + L-cysteine zwitterion + L-glutamate in the intracellular. L-glutamate:L-cysteine gamma-ligase (ADP-forming) (EC 6.3.2.2), encoded by NCER_101912.
- H2O + glutathione <-> L-cysteinylglycine + L-glutamate in the intracellular. glutathione gamma-glutamylaminopeptidase (EC 2.3.2.2, 3.4.11.4, 3.4.19.13), encoded by NCER_100224.
- H(+) + an L-amino acid + glutathione <-> 5-L-glutamyl amino acid + L-cysteinylglycine in the intracellular. glutathione:L-amino-acid 5-glutamyltransferase (EC 2.3.2.2), encoded by NCER_100224.
- hydrogen peroxide + 2 glutathione <-> glutathione disulfide(2-) + 2 H2O in the intracellular. glutathione:hydrogen-peroxide oxidoreductase (EC 1.11.1.9), encoded by NCER_101139.
- H(+) + glutathione + ADP + phosphate <-> glycine + ATP + L-gamma-glutamyl-L-cysteinate(1-) in the intracellular. gamma-L-glutamyl-L-cysteine:glycine ligase (ADP-forming) (EC 6.3.2.3), encoded by NCER_100373.